Organism: Lolium perenne
Source: MapMan bin assignment (PLAZA 5.0)

Transporter (1):
V3.Lp_chr6_0G20722

MapMan bin: Carbohydrate metabolism > sucrose metabolism > translocation
Identifier: 3.1.3
Parent bin: Carbohydrate metabolism > sucrose metabolism
Child terms with annotated genes: Carbohydrate metabolism > sucrose metabolism > translocation > sucrose transporter (1)
